Protein lipoylation via endogenous pathway in Methylomonas methanica MC09

Class: Protein modification. Proteins placed by automatic annotation (unreviewed entries).

Sub-pathway: protein N(6)-(lipoyl)lysine from octanoyl-[acyl-carrier-protein]
Step 1 of 2: lipoyl(octanoyl) transferase (EC 2.3.1.181). Genes: lipB (Metme_1537, F9ZZZ0)
  octanoyl-[ACP] + L-lysyl-[protein] = N(6)-octanoyl-L-lysyl-[protein] + holo-[ACP] + H(+) [RHEA:17665]
Step 2 of 2: lipoyl synthase (EC 2.8.1.8). Genes: lipA (Metme_1538, F9ZZZ1)
  [[Fe-S] cluster scaffold protein carrying a second [4Fe-4S](2+) cluster] + N(6)-octanoyl-L-lysyl-[protein] + 2 oxidized [2Fe-2S]-[ferredoxin] + 2 S-adenosyl-L-methionine + 4 H(+) = [[Fe-S] cluster scaffold protein] + N(6)-[(R)-dihydrolipoyl]-L-lysyl-[protein] + 4 Fe(3+) + 2 hydrogen sulfide + 2 5'-deoxyadenosine + 2 L-methionine + 2 reduced [2Fe-2S]-[ferredoxin] [RHEA:16585]
